Regulon: Scf00200.g12332 targets
Species: Utricularia gibba
Database: PlantRegMap
Method: promoter scan with the factor's binding motif, no further support

Genes with the motif in their promoter (145):
ctg14150.g26984, ctg21111.g27419, Scf00001.g107, Scf00001.g151, Scf00001.g371, Scf00002.g577, Scf00002.g578, Scf00005.g940, Scf00006.g1122, Scf00006.g1127, Scf00007.g1264, Scf00008.g1369, Scf00008.g1406, Scf00009.g1513, Scf00012.g1826, Scf00013.g1989, Scf00016.g2387, Scf00018.g2558, Scf00023.g3152, Scf00024.g3199, Scf00024.g3200, Scf00026.g3350, Scf00027.g3517, Scf00027.g3518, Scf00028.g3530,
Scf00028.g3531, Scf00028.g3543, Scf00029.g3718, Scf00030.g3758, Scf00031.g3848, Scf00036.g4348, Scf00037.g4410, Scf00037.g4424, Scf00041.g4779, Scf00046.g5142, Scf00046.g5188, Scf00052.g5619, Scf00059.g6076, Scf00060.g6153, Scf00063.g6399, Scf00067.g6643, Scf00068.g6710, Scf00078.g7201, Scf00081.g7413, Scf00081.g7422, Scf00087.g7751, Scf00089.g7854, Scf00096.g8248, Scf00100.g8421, Scf00100.g8463,
Scf00102.g8570, Scf00103.g8605, Scf00109.g8914, Scf00124.g9648, Scf00126.g9730, Scf00128.g9815, Scf00140.g10253, Scf00147.g10504, Scf00155.g10829, Scf00156.g10883, Scf00156.g10884, Scf00158.g10942, Scf00164.g11217, Scf00164.g11218, Scf00195.g12162, Scf00203.g12449, Scf00208.g12596, Scf00209.g12646, Scf00212.g12717, Scf00220.g12985, Scf00225.g13105, Scf00231.g13297, Scf00239.g13534, Scf00243.g13613, Scf00244.g13649,
Scf00250.g13768, Scf00255.g13920, Scf00273.g14345, Scf00276.g14416, Scf00277.g14454, Scf00292.g14804, Scf00295.g14878, Scf00313.g15256, Scf00321.g15434, Scf00333.g15674, Scf00339.g15792, Scf00339.g15799, Scf00344.g15906, Scf00348.g15988, Scf00348.g15989, Scf00353.g16096, Scf00357.g16188, Scf00368.g16411, Scf00371.g16448, Scf00392.g16854, Scf00400.g17007, Scf00403.g17071, Scf00422.g17402, Scf00422.g17403, Scf00428.g17492,
Scf00432.g17580, Scf00449.g17869, Scf00476.g18290, Scf00481.g18366, Scf00486.g18466, Scf00514.g18889, Scf00526.g19023, Scf00530.g19065, Scf00538.g19183, Scf00562.g19475, Scf00566.g19533, Scf00588.g19823, Scf00608.g20042, Scf00608.g20043, Scf00616.g20108, Scf00632.g20270, Scf00693.g20861, Scf00701.g20957, Scf00717.g21094, Scf00726.g21187, Scf00726.g21188, Scf00764.g21541, Scf00799.g21858, Scf00834.g22112, Scf00846.g22211,
Scf00846.g22212, Scf00848.g22233, Scf00859.g22302, Scf00963.g22994, Scf01122.g23814, Scf01122.g23815, Scf01136.g23878, Scf01189.g24100, Scf01210.g24178, Scf01210.g24179, Scf01233.g24251, Scf01458.g24853, Scf01478.g24900, Scf01553.g25054, Scf01745.g25303, Scf01793.g25356, Scf01829.g25405, Scf01868.g25436, Scf02062.g25607, Scf02420.g25842
